DNA damage response > mismatch repair (MMR) > MSH2-x mismatch repair heterodimer components > component MSH3
Triticum aestivum, MapMan bin assignment (PLAZA 5.0)

Identifier: 14.7.1.2
Parent bin: DNA damage response > mismatch repair (MMR) > MSH2-x mismatch repair heterodimer components

Genes assigned to this bin (3):
- LOC123045913 (DNA mismatch repair protein MSH3)
- LOC542976 (DNA mismatch repair protein MSH3)
- LOC123055834 (DNA mismatch repair protein MSH3-like)
